Organism: Capsicum annuum
Source: MapMan bin assignment (PLAZA 5.0)

Genes assigned to this bin (2):
- CAN.G354.11
- CAN.G631.23

MapMan bin: Chromatin organisation > nucleosome remodeling > SWR1 chromatin remodeling complex > helicase component RVB
Identifier: 12.4.4.5
Parent bin: Chromatin organisation > nucleosome remodeling > SWR1 chromatin remodeling complex
